# Sulfur relay system - Thermosipho ferrireducens
KEGG pathway tfe04122
Organism: Thermosipho ferrireducens (Prokaryotes > Bacteria > Thermotogota > Thermosipho)
Projected from a reference pathway through KEGG orthologs, so not all of it need apply to this organism.
Class: Genetic Information Processing > Folding, sorting and degradation

Interactions and regulation (reference wiring, genes placed by orthology):
JYK00_05395 [iscS] activates JYK00_06185 [moeB]/JYK00_09420 [moeB].
JYK00_05395 [iscS] activates thiI.

Genes:
JYK00_05395: SufS family cysteine desulfurase [K04487; EC 2.8.1.7]
mnmA (JYK00_09300): tRNA 2-thiouridine(34) synthase MnmA [K00566; EC 2.8.1.13]
moaA (JYK00_02190): GTP 3',8-cyclase MoaA [K03639; EC 4.1.99.22]
JYK00_06185: HesA/MoeB/ThiF family protein [K21029; EC 2.7.7.80]
JYK00_09420: ThiF family adenylyltransferase [K21029; EC 2.7.7.80]
moaC (JYK00_02185): cyclic pyranopterin monophosphate synthase MoaC [K03637; EC 4.6.1.17]
JYK00_02180: MogA/MoaB family molybdenum cofactor biosynthesis protein [K03831; EC 2.7.7.75]
thiI (JYK00_00120): tRNA 4-thiouridine(8) synthase ThiI [K03151; EC 2.8.1.4]
thiS (JYK00_09445): sulfur carrier protein ThiS [K03154]
